Organism: Aestuariibaculum marinum. Proteins placed by automatic annotation (unreviewed entries).

Sub-pathway: L-homoserine from L-aspartate
Step 1 of 3: aspartate kinase (EC 2.7.2.4). Genes: ICJ85_05985 (A0A8J6Q8R9), ICJ85_03880 (A0A8J6U3G3)
  L-aspartate + ATP = 4-phospho-L-aspartate + ADP [RHEA:23776]
Step 1 of 3: aspartate kinase (EC 2.7.2.4); homoserine dehydrogenase (EC 1.1.1.3). Genes: thrA (ICJ85_01475, A0A8J6Q0Q1), thrA (ICJ85_11555, A0A8J6U557)
  L-aspartate + ATP = 4-phospho-L-aspartate + ADP [RHEA:23776]
  L-homoserine + NAD(+) = L-aspartate 4-semialdehyde + NADH + H(+) [RHEA:15757]
  L-homoserine + NADP(+) = L-aspartate 4-semialdehyde + NADPH + H(+) [RHEA:15761]
Step 2 of 3: aspartate-semialdehyde dehydrogenase (EC 1.2.1.11). Genes: asd (ICJ85_04435, A0A8J6PYB7)
  L-aspartate 4-semialdehyde + phosphate + NADP(+) = 4-phospho-L-aspartate + NADPH + H(+) [RHEA:24284]

Sub-pathway: L-methionine from L-homocysteine (MetE route)
Step 1 of 1: 5-methyltetrahydropteroyltriglutamate--homocysteine S-methyltransferase (EC 2.1.1.14). Genes: metE (ICJ85_02475, A0A8J6PPK9)
  5-methyltetrahydropteroyltri-L-glutamate + L-homocysteine = tetrahydropteroyltri-L-glutamate + L-methionine [RHEA:21196]

Sub-pathway: L-methionine from L-homocysteine (MetH route)
Step 1 of 1: methionine synthase (EC 2.1.1.13). Genes: metH (ICJ85_11635, A0A8J6UAH0)
  (6S)-5-methyl-5,6,7,8-tetrahydrofolate + L-homocysteine = (6S)-5,6,7,8-tetrahydrofolate + L-methionine [RHEA:11172]

Pathway: L-methionine biosynthesis via de novo pathway (amino-acid biosynthesis) in Aestuariibaculum marinum.
